Organism: Mus musculus (translated from human by orthology)

Regulation collected from pathway and interaction resources:
- Signalling regulators without a cited paper, each activates [this gene product]: Vrk3 [Wang]
- Foxp3 (Forkhead box protein P3) regulates transcription of [this gene product] [HTRIdb; PMID 20554955]
- Binding partners, no direction known: Arid5a [HuRI, IntAct; PMID 32296183]; Mdfi [HuRI, IntAct; PMID 25416956, 32296183]; Tle5 [HuRI, InnateDB; PMID 25416956]; Traf1 [HuRI, IntAct; PMID 25416956, 32296183]

Target: Olig3
Identifier: Q6PFG8
Protein name: Oligodendrocyte transcription factor 3